Pathway: Protein export - Arcanobacterium phocisimile
KEGG pathway apho03060
Organism: Arcanobacterium phocisimile (Prokaryotes > Bacteria > Actinomycetota > Arcanobacterium)
Projected from a reference pathway through KEGG orthologs, so not all of it need apply to this organism.
Class: Genetic Information Processing > Folding, sorting and degradation

[Genes]
secY (JTE88_06925): preprotein translocase subunit SecY [K03076]
secE (JTE88_07100): preprotein translocase subunit SecE [K03073]
secG (JTE88_04440): preprotein translocase subunit SecG [K03075]
secD (JTE88_04150): protein translocase subunit SecD [K03072]
secF (JTE88_04155): protein translocase subunit SecF [K03074]
yajC (JTE88_04145): preprotein translocase subunit YajC [K03210]
yidC (JTE88_08985): membrane protein insertase YidC [K03217]
secA (JTE88_01525): preprotein translocase subunit SecA [K03070; EC 7.4.2.8]
ffh (JTE88_02780): signal recognition particle protein [K03106; EC 3.6.5.4]
ftsY (JTE88_02775): signal recognition particle-docking protein FtsY [K03110]
tatA (JTE88_06280): twin-arginine translocase TatA/TatE family subunit [K03116]
JTE88_06355: translocase [K03117]
tatC (JTE88_06275): twin-arginine translocase subunit TatC [K03118]
lepB (JTE88_02825): signal peptidase I [K03100; EC 3.4.21.89]
lspA (JTE88_03355): signal peptidase II [K03101; EC 3.4.23.36]
